Methane metabolism - Rossellomorea vietnamensis
KEGG pathway bvq00680
Organism: Rossellomorea vietnamensis (Prokaryotes > Bacteria > Bacilli > Rossellomorea)
The steps and any description are KEGG's general ones. This genome's genes are matched to them by orthology.
Class: Metabolism > Energy metabolism

## Formaldehyde assimilation, ribulose monophosphate pathway (module M00345, complete in this genome)
1) D-Ribulose 5-phosphate + Formaldehyde <=> D-arabino-Hex-3-ulose 6-phosphate (R05338, EC 4.1.2.43). Catalysed by 3-hexulose-6-phosphate synthase: FHE72_04710, hxlA (FHE72_17335).
2) D-arabino-Hex-3-ulose 6-phosphate <=> D-Fructose 6-phosphate (R05339, EC 5.3.1.27). Catalysed by 6-phospho-3-hexuloisomerase: hxlB (FHE72_04715), hxlB (FHE72_17340).
3) D-Fructose 6-phosphate => D-Fructose 1,6-bisphosphate. ATP + D-Fructose 6-phosphate <=> ADP + D-Fructose 1,6-bisphosphate (R00756, EC 2.7.1.11). Catalysed by 6-phosphofructokinase 1: pfkA (FHE72_16545).
4) D-Fructose 1,6-bisphosphate <=> D-Glyceraldehyde 3-phosphate. D-Fructose 1,6-bisphosphate <=> Glycerone phosphate + D-Glyceraldehyde 3-phosphate (R01068, EC 4.1.2.13). Catalysed by fructose-bisphosphate aldolase, class I: FHE72_19575; fructose-bisphosphate aldolase, class II: FHE72_22495.

## Serine biosynthesis, glycerate-3P => serine (module M00020, complete in this genome)
1) 3-Phospho-D-glycerate => 3-Phosphonooxypyruvate. 3-Phospho-D-glycerate + NAD+ <=> 3-Phosphonooxypyruvate + NADH + H+ (R01513, EC 1.1.1.95). Catalysed by D-3-phosphoglycerate dehydrogenase / 2-oxoglutarate reductase: FHE72_20695.
2) 3-Phosphonooxypyruvate => O-Phospho-L-serine. O-Phospho-L-serine + 2-Oxoglutarate <=> 3-Phosphonooxypyruvate + L-Glutamate (R04173, EC 2.6.1.52). Catalysed by phosphoserine aminotransferase: serC (FHE72_20700).
3) O-Phospho-L-serine => L-Serine. O-Phospho-L-serine + H2O <=> L-Serine + Orthophosphate (R00582, EC 3.1.3.3). Catalysed by phosphoserine phosphatase: FHE72_12400.

## Further reactions
  Glycine => L-Serine. 5,10-Methylenetetrahydrofolate + Glycine + H2O <=> Tetrahydrofolate + L-Serine (R00945, EC 2.1.2.1). Catalysed by glycine hydroxymethyltransferase: FHE72_22405.
  2-Phospho-D-glycerate <=> Phosphoenolpyruvate. 2-Phospho-D-glycerate <=> Phosphoenolpyruvate + H2O (R00658, EC 4.2.1.11). Catalysed by enolase 1/2/3: FHE72_20325.
  Oxaloacetate => (S)-Malate. (S)-Malate + NAD+ <=> Oxaloacetate + NADH + H+ (R00342, EC 1.1.1.37). Catalysed by malate dehydrogenase: mdh (FHE72_16510).
  Acetate <=> Acetyl phosphate. ATP + Acetate <=> ADP + Acetyl phosphate (R00315, EC 2.7.2.1). Catalysed by acetate kinase: FHE72_17985.
  Acetyl phosphate <=> Acetyl-CoA. Acetyl-CoA + Orthophosphate <=> CoA + Acetyl phosphate (R00230, EC 2.3.1.8). Catalysed by phosphate acetyltransferase: pta (FHE72_22660).
  Acetate <=> Acetyl-CoA. ATP + Acetate + CoA <=> AMP + Diphosphate + Acetyl-CoA (R00235, EC 6.2.1.1). Catalysed by acetyl-CoA synthetase: FHE72_18035, acsA (FHE72_18145).
  (2R)-3-Sulfolactate => 3-Sulfopyruvate. (2R)-3-Sulfolactate + NAD+ <=> 3-Sulfopyruvate + NADH + H+ (R07136, EC 1.1.1.37). Catalysed by malate dehydrogenase: mdh.
  L-Serine => 5,10-Methylenetetrahydromethanopterin. L-Serine + 5,6,7,8-Tetrahydromethanopterin <=> 5,10-Methylenetetrahydromethanopterin + Glycine + H2O (R09099, EC 2.1.2.1). Catalysed by glycine hydroxymethyltransferase: FHE72_22405.
  2-Phospho-D-glycerate <=> 3-Phospho-D-glycerate (R01518, EC 5.4.2.11, 5.4.2.12). Catalysed by 2,3-bisphosphoglycerate-dependent phosphoglycerate mutase: FHE72_01225, FHE72_05305, FHE72_07080, FHE72_14475, gpmA (FHE72_16780); 2,3-bisphosphoglycerate-independent phosphoglycerate mutase: FHE72_20330.
  Formate => CO2. Formate + NAD+ <=> H+ + CO2 + NADH (R00519, EC 1.17.1.9). Catalysed by formate dehydrogenase major subunit: FHE72_18230.
  S-(Hydroxymethyl)glutathione => S-Formylglutathione. S-(Hydroxymethyl)glutathione + NAD+ <=> S-Formylglutathione + NADH + H+ (R06983, EC 1.1.1.284). Catalysed by S-(hydroxymethyl)glutathione dehydrogenase / alcohol dehydrogenase: FHE72_05085.

## Modules complete in this genome
  Serine biosynthesis, glycerate-3P => serine (M00020)
  Formaldehyde assimilation, ribulose monophosphate pathway (M00345)
